One subsystem of EMBL GEMs Thioclava indica DT23 4, a genome-scale metabolic model of Thioclava indica DT23 4: 75 reactions and 4 genes.
The model file names no subsystems; reactions are grouped by the subsystem or pathway that their identifiers have in BiGG, VMH, KEGG or MetaCyc, so a group may be only a fragment of its pathway.

1. 23cAMP transport via diffusion (extracellular to periplasm)
   2',3'-Cyclic AMP [extracellular space] <=> 2',3'-Cyclic AMP [periplasm]

2. 23cCMP transport via diffusion (extracellular to periplasm)
   2',3'-Cyclic CMP [extracellular space] <=> 2',3'-Cyclic CMP [periplasm]

3. 23cGMP transport via diffusion (extracellular to periplasm)
   2',3'-Cyclic GMP [extracellular space] <=> 2',3'-Cyclic GMP [periplasm]

4. 23cUMP transport via diffusion (extracellular to periplasm)
   2',3'-Cyclic UMP [extracellular space] <=> 2',3'-Cyclic UMP [periplasm]

5. Acetate transport via diffusion (extracellular to periplasm)
   Acetate [extracellular space] <=> Acetate [periplasm]
   Genes: WP_038128787.1 or WP_038132569.1

6. Agmatine transport via diffusion (extracellular to periplasm)
   Agmatine [extracellular space] <=> Agmatine [periplasm]

7. GlcNAc-anhMurNAc transport via diffusion (extracellular to periplasm)
   N-Acetyl-D-glucosamine(anhydrous)N-Acetylmuramic acid [extracellular space] <=> N-Acetyl-D-glucosamine(anhydrous)N-Acetylmuramic acid [periplasm]

8. L-arabinose transport via diffusion (extracellular to periplasm)
   L-Arabinose [extracellular space] <=> L-Arabinose [periplasm]

9. L-aspartate transport via diffusion (extracellular to periplasm)
   L-Aspartate [extracellular space] <=> L-Aspartate [periplasm]

10. Butyrate transport via diffusion (extracellular to periplasm)
   Butyrate (n-C4:0) [extracellular space] <=> Butyrate (n-C4:0) [periplasm]
   Genes: WP_038128787.1 or WP_038132569.1

11. Calcium (Ca+2) transport via diffusion (extracellular to periplasm), EC 3.6.3.8
   Calcium [extracellular space] <=> Calcium [periplasm]
   Genes: WP_038128787.1 or WP_038132569.1

12. Cadmium (Cd+2) transport via diffusion (extracellular to periplasm)
   Cadmium [extracellular space] <=> Cadmium [periplasm]
   Genes: WP_038128787.1 or WP_038132569.1

13. Choline transport via diffusion (extracellular to periplasm)
   Choline [extracellular space] <=> Choline [periplasm]

14. Chloride (Cl-1) transport via diffusion (extracellular to periplasm)
   Chloride [extracellular space] <=> Chloride [periplasm]
   Genes: WP_038128787.1 or WP_038132569.1

15. CO2 transport via diffusion (extracellular to periplasm)
   CO2 [extracellular space] <=> CO2 [periplasm]
   Genes: WP_038128787.1 or WP_038132569.1

16. Cobalt (Co+2) transport via diffusion (extracellular to periplasm)
   Co2+ [extracellular space] <=> Co2+ [periplasm]
   Genes: WP_038128787.1 or WP_038132569.1

17. Copper (Cu+2) transport via diffusion (extracellular to periplasm)
   Cu2+ [extracellular space] <=> Cu2+ [periplasm]
   Genes: WP_038128787.1 or WP_038132569.1

18. Cytidine transport via diffusion (extracellular to periplasm)
   Cytidine [extracellular space] <=> Cytidine [periplasm]

19. D-Alanine transport via diffusion (extracellular to periplasm)
   D-Alanine [extracellular space] <=> D-Alanine [periplasm]

20. D-arabinose transport via diffusion (extracellular to periplasm)
   D Arabinose [extracellular space] <=> D Arabinose [periplasm]
   Genes: WP_038131561.1

21. Decanoate transport via diffusion (extracellular to periplasm)
   Decanoate (n-C10:0) [extracellular space] <=> Decanoate (n-C10:0) [periplasm]

22. Ethanol transport via diffusion (extracellular to periplasm)
   Ethanol [extracellular space] <=> Ethanol [periplasm]
   Genes: WP_038128787.1 or WP_038132569.1

23. Iron (II) transport via diffusion (extracellular to periplasm)
   Fe2+ [extracellular space] <=> Fe2+ [periplasm]
   Genes: WP_038128787.1 or WP_038132569.1

24. Iron (III) transport via diffusion (extracellular to periplasm)
   Fe3+ [extracellular space] <=> Fe3+ [periplasm]
   Genes: WP_038128787.1 or WP_038132569.1

25. Formate transport via diffusion (extracellular to periplasm)
   Formate [extracellular space] <=> Formate [periplasm]
   Genes: WP_038128787.1 or WP_038132569.1

26. Glycero-3-phosphocholine transport via diffusion (extracellular to periplasm)
   Sn-Glycero-3-phosphocholine [extracellular space] <=> Sn-Glycero-3-phosphocholine [periplasm]

27. Beta D-galactose transport via diffusion (extracellular to periplasm)
   Beta D-Galactose [extracellular space] <=> Beta D-Galactose [periplasm]

28. L-galactonate transport via diffusion (extracellular to periplasm)
   L-Galactonate [extracellular space] <=> L-Galactonate [periplasm]

29. D-galactose transport via diffusion (extracellular to periplasm)
   D-Galactose [extracellular space] <=> D-Galactose [periplasm]

30. Glucose transport via diffusion (extracellular to periplasm)
   D-Glucose [extracellular space] <=> D-Glucose [periplasm]

31. D-glucuronat transport via diffusion (extracellular to periplasm)
   D-Glucuronate [extracellular space] <=> D-Glucuronate [periplasm]
   Genes: WP_038128787.1 or WP_038132569.1

32. Glycine betaine transport via diffusion (extracellular to periplasm)
   Glycine betaine [extracellular space] <=> Glycine betaine [periplasm]

33. Glycerol-2-phosphate transport via diffusion (extracellular to periplasm)
   Glycerol 2-phosphate [extracellular space] <=> Glycerol 2-phosphate [periplasm]

34. Glycerol transport via diffusion (extracellular to periplasm)
   Glycerol [extracellular space] <=> Glycerol [periplasm]
   Genes: WP_038128787.1 or WP_038132569.1

35. Glycine transport via diffusion (extracellular to periplasm)
   Glycine [extracellular space] <=> Glycine [periplasm]

36. Guanosine transport via diffusion (extracellular to periplasm)
   Guanosine [extracellular space] <=> Guanosine [periplasm]

37. H2O transport via diffusion (extracellular to periplasm)
   H2O [extracellular space] <=> H2O [periplasm]
   Genes: WP_038128787.1 or WP_038131999.1 or WP_038132569.1 (can also be spontaneous)

38. H2s transport via diffusion (extracellular to periplasm)
   Hydrogen sulfide [extracellular space] <=> Hydrogen sulfide [periplasm]

39. Hydrogen transport via diffusion (extracellular to periplasm)
   H2 [extracellular space] <=> H2 [periplasm]
   Genes: WP_038128787.1 or WP_038132569.1

40. Proton transport via diffusion (extracellular to periplasm)
   H+ [extracellular space] <=> H+ [periplasm]
   Genes: WP_038128787.1 or WP_038132569.1

41. Hexanoate transport via diffusion (extracellular to periplasm)
   Hexanoate (n-C6:0) [extracellular space] <=> Hexanoate (n-C6:0) [periplasm]

42. Hypoxanthine transport via diffusion (extracellular to periplasm)
   Hypoxanthine [extracellular space] <=> Hypoxanthine [periplasm]
   Genes: WP_038128787.1 or WP_038132569.1

43. L-isoleucine transport via diffusion (extracellular to periplasm)
   L-Isoleucine [extracellular space] <=> L-Isoleucine [periplasm]
   Genes: WP_038128787.1 or WP_038132569.1

44. Potassium transport via diffusion (extracellular to periplasm)
   Potassium [extracellular space] <=> Potassium [periplasm]
   Genes: WP_038128787.1 or WP_038132569.1

45. L-leucine transport via diffusion (extracellular to periplasm)
   L-Leucine [extracellular space] <=> L-Leucine [periplasm]
   Genes: WP_038128787.1 or WP_038132569.1

46. L-lysine transport via diffusion (extracellular to periplasm)
   L-Lysine [extracellular space] <=> L-Lysine [periplasm]
   Genes: WP_038128787.1 or WP_038132569.1

47. Methanol transport via diffusion (extracellular to periplasm)
   Methanol [extracellular space] <=> Methanol [periplasm]
   Genes: WP_038128787.1 or WP_038132569.1

48. L-methionine transport via diffusion (extracellular to periplasm)
   L-Methionine [extracellular space] <=> L-Methionine [periplasm]

49. Magnesium (Mg+2) transport via diffusion (extracellular to periplasm)
   Magnesium [extracellular space] <=> Magnesium [periplasm]
   Genes: WP_038128787.1 or WP_038132569.1

50. Manganese (Mn+2) transport via diffusion (extracellular to periplasm)
   Mn2+ [extracellular space] <=> Mn2+ [periplasm]
   Genes: WP_038128787.1 or WP_038132569.1

51. Molybdate transport via diffusion (extracellular to periplasm)
   Molybdate [extracellular space] <=> Molybdate [periplasm]
   Genes: WP_038128787.1 or WP_038132569.1

52. Nitrious oxide transport via diffusion (extracellular to periplasm)
   Nitrous oxide [extracellular space] <=> Nitrous oxide [periplasm]

53. Sodium transport via diffusion (extracellular to periplasm)
   Sodium [extracellular space] <=> Sodium [periplasm]
   Genes: WP_038128787.1 or WP_038132569.1

54. Ammonia transport via diffusion (extracellular to periplasm)
   Ammonium [extracellular space] <=> Ammonium [periplasm]
   Genes: WP_038128787.1 or WP_038132569.1 (can also be spontaneous)

55. Nickel transport via diffusion (extracellular to periplasm)
   Nickel [extracellular space] <=> Nickel [periplasm]
   Genes: WP_038128787.1 or WP_038132569.1

56. Nitrite transport via diffusion (extracellular to periplasm)
   Nitrite [extracellular space] <=> Nitrite [periplasm]
   Genes: WP_038128787.1 or WP_038132569.1

57. Nitrate transport via diffusion (extracellular to periplasm)
   Nitrate [extracellular space] <=> Nitrate [periplasm]
   Genes: WP_038128787.1 or WP_038132569.1

58. Nitric oxide transport via diffusion (extracellular to periplasm)
   Nitric oxide [extracellular space] <=> Nitric oxide [periplasm]

59. Octanoate transport via diffusion (extracellular to periplasm)
   Octanoate (n-C8:0) [extracellular space] <=> Octanoate (n-C8:0) [periplasm]

60. Phosphate transport via diffusion (extracellular to periplasm)
   Phosphate [extracellular space] <=> Phosphate [periplasm]
   Genes: WP_038128787.1 or WP_038132569.1

61. Propionate transport via diffusion
   Propionate (n-C3:0) [extracellular space] <=> Propionate (n-C3:0) [periplasm]
   Genes: WP_038128787.1 or WP_038132569.1

62. L-Prolinylglycine transport via diffusion (extracellular to periplasm)
   L-Prolinylglycine [extracellular space] <=> L-Prolinylglycine [periplasm]

63. Pyridoxamine transport via diffusion (extracellular)
   Pyridoxamine [extracellular space] <=> Pyridoxamine [periplasm]

64. Pyruvate transport via diffusion (extracellular to periplasm)
   Pyruvate [extracellular space] <=> Pyruvate [periplasm]
   Genes: WP_038128787.1 or WP_038132569.1

65. Ribose transport via diffusion (extracellular to periplasm)
   D-Ribose [extracellular space] <=> D-Ribose [periplasm]

66. Shikimate transport via diffusion (extracellular to periplasm)
   Shikimate [extracellular space] <=> Shikimate [periplasm]

67. Sulfite transport via diffusion (extracellular to periplasm)
   Sulfite [extracellular space] <=> Sulfite [periplasm]
   Genes: WP_038128787.1 or WP_038132569.1

68. Sulfate transport via diffusion (extracellular to periplasm)
   Sulfate [extracellular space] <=> Sulfate [periplasm]
   Genes: WP_038128787.1 or WP_038132569.1

69. Spermidine transport via diffusion (extracellular to periplasm)
   Spermidine [extracellular space] <=> Spermidine [periplasm]

70. Sucrose transport transport via diffusion (extracellular to periplasm)
   Sucrose [extracellular space] <=> Sucrose [periplasm]

71. Taurine transport via diffusion (extracellular to periplasm)
   Taurine [extracellular space] <=> Taurine [periplasm]
   Genes: WP_038128787.1 or WP_038132569.1

72. Thiosulfate transport via diffusion (extracellular to periplasm)
   Thiosulfate [extracellular space] <=> Thiosulfate [periplasm]
   Genes: WP_038128787.1 or WP_038132569.1

73. Urea transport via diffusion (extracellular to periplasm)
   Urea [extracellular space] <=> Urea [periplasm]

74. L-valine transport via diffusion (extracellular to periplasm)
   L-Valine [extracellular space] <=> L-Valine [periplasm]
   Genes: WP_038128787.1 or WP_038132569.1

75. Zinc (Zn+2) transport via diffusion (extracellular to periplasm)
   Zinc [extracellular space] <=> Zinc [periplasm]
   Genes: WP_038128787.1 or WP_038132569.1

Subsystem: Transport, Outer Membrane Porin